EMBL GEMs Methylophilus methylotrophus DSM 46235 ATCC 53528: Threonine and Lysine Metabolism
Organism: Methylophilus methylotrophus DSM 46235 ATCC 53528
13 reactions and 13 genes.
The model file names no subsystems; reactions are grouped by the subsystem or pathway that their identifiers have in BiGG, VMH, KEGG or MetaCyc, so a group may be only a fragment of its pathway.

1. Aspartate-semialdehyde dehydrogenase, EC 1.2.1.11
   L-Aspartate 4-semialdehyde + NADP+ + Phosphate <=> 4-Phospho-L-aspartate + H+ + NADPH  (cytosol)
   Genes: WP_018985129.1

2. Aspartate kinase, EC 2.7.2.4
   L-Aspartate + ATP <=> 4-Phospho-L-aspartate + ADP  (cytosol)
   Genes: WP_018985820.1

3. L-allo-threonine dehydrogenase, EC 1.1.1.381
   L-Allo-threonine + NADP+ <=> L-2-Amino-3-oxobutanoate + H+ + NADPH  (cytosol)

4. Dihydrodipicolinate synthase
   L-Aspartate 4-semialdehyde + Pyruvate => 2,3-Dihydrodipicolinate + H+ + 2 H2O  (cytosol)
   Genes: WP_018986143.1

5. Dihydrodipicolinate reductase (NADPH), EC 1.3.1.26
   2,3-Dihydrodipicolinate + H+ + NADPH => NADP+ + 2,3,4,5-Tetrahydrodipicolinate  (cytosol)
   Genes: WP_018986496.1

6. Tetrahydrodipicolinate succinylase, EC 2.3.1.117
   H2O + Succinyl-CoA + 2,3,4,5-Tetrahydrodipicolinate => CoA + N-Succinyl-2-L-amino-6-oxoheptanedioate  (cytosol)
   Genes: WP_018985065.1 or WP_018985770.1

7. Succinyldiaminopimelate transaminase, EC 2.6.1.17
   2-Oxoglutarate + N-Succinyl-LL-2,6-diaminoheptanedioate <=> L-Glutamate + N-Succinyl-2-L-amino-6-oxoheptanedioate  (cytosol)
   Genes: WP_018985193.1

8. Homoserine kinase, EC 2.7.1.39
   ATP + L-Homoserine => ADP + H+ + O-Phospho-L-homoserine  (cytosol)
   Genes: WP_018986213.1

9. Threonine synthase, EC 4.2.3.1
   H2O + O-Phospho-L-homoserine => Phosphate + L-Threonine  (cytosol)
   Genes: WP_018985473.1

10. Succinyl-diaminopimelate desuccinylase, EC 3.5.1.18
   H2O + N-Succinyl-LL-2,6-diaminoheptanedioate => LL-2,6-Diaminoheptanedioate + Succinate  (cytosol)
   Genes: WP_018985773.1

11. Diaminopimelate epimerase, EC 5.1.1.7
   LL-2,6-Diaminoheptanedioate <=> Meso-2,6-Diaminoheptanedioate  (cytosol)
   Genes: WP_018986693.1

12. Diaminopimelate decarboxylase, EC 4.1.1.20
   Meso-2,6-Diaminoheptanedioate + H+ => CO2 + L-Lysine  (cytosol)
   Genes: WP_018986954.1

13. Lysine decarboxylase, EC 4.1.1.18
   H+ + L-Lysine => 1,5-Diaminopentane + CO2  (cytosol)
   Genes: WP_018985586.1